LPS O-antigen biosynthesis in Photobacterium andalusiense

Class: Bacterial outer membrane biogenesis. Proteins placed by automatic annotation (unreviewed entries).

Member: dTDP-4-dehydrorhamnose reductase (EC 1.1.1.133). Genes: rmlD (PAND9192_02274, A0A1Y6MHD5)
  dTDP-beta-L-rhamnose + NADP(+) = dTDP-4-dehydro-beta-L-rhamnose + NADPH + H(+) [RHEA:21796]
Member: UDP-N-acetylglucosamine--undecaprenyl-phosphate N-acetylglucosaminephosphotransferase (EC 2.7.8.33). Genes: wecA_1 (PAND9192_00092, A0A1Y6M952), wecA_5 (PAND9192_02306, A0A1Y6MJK1)
  di-trans,octa-cis-undecaprenyl phosphate + UDP-N-acetyl-alpha-D-glucosamine = N-acetyl-alpha-D-glucosaminyl-di-trans,octa-cis-undecaprenyl diphosphate + UMP [RHEA:28090]
